# Solute transport > channels > MCU calcium uniporter complex

Organism: Brassica oleracea
Source: MapMan bin assignment (PLAZA 5.0)

Solute transport > channels > MCU calcium uniporter complex > channel component MCU (13):
- BolC1t00218H
- BolC1t03509H
- BolC2t10397H
- BolC2t12545H
- BolC4t24097H
- BolC4t26872H
- BolC5t29514H
- BolC7t43048H
- BolC7t46618H
- BolC7t46621H
- BolC8t48929H
- BolC8t51542H
- BolC9t54063H

Solute transport > channels > MCU calcium uniporter complex > regulator component MICU (1):
BolC1t00684H

Identifier: 24.3.15
Parent bin: Solute transport > channels
Child terms with annotated genes: Solute transport > channels > MCU calcium uniporter complex > channel component MCU (13); Solute transport > channels > MCU calcium uniporter complex > regulator component MICU (1)
